Disease: Meier-Gorlin syndrome 3
Species: Mus musculus
Database: Rat Genome Database disease ontology annotations
Description: A Meier-Gorlin syndrome that has material basis in homozygous or compound heterozygous mutation in the ORC6 gene on chromosome 16q11.
Identifier: DOID:0080514
Synonyms: MGORS3; ORC6-RELATED CONDITION
Parent terms: is a autosomal recessive disease; is a Meier-Gorlin syndrome
Evidence codes: ISO sequence orthology

Genes annotated directly (1):
- Orc6 (origin recognition complex, subunit 6): ISO from OMIM; ISO from ClinVar PMID:17576681
